MapMan bin: Protein modification > glycosylation > N-linked glycosylation > paucimannosidic N-glycan formation
Species: Daucus carota
Database: MapMan bin assignment (PLAZA 5.0)
Identifier: 18.1.1.7
Parent bin: Protein modification > glycosylation > N-linked glycosylation
Child terms with annotated genes: Protein modification > glycosylation > N-linked glycosylation > paucimannosidic N-glycan formation > beta-N-acetylhexosaminidase (HEXO) (4)

Protein modification > glycosylation > N-linked glycosylation > paucimannosidic N-glycan formation > beta-N-acetylhexosaminidase (HEXO) (4):
DCAR_015228 DCAR_015723 DCAR_023905 DCAR_029577
